Cell cycle organisation > mitosis and meiosis > sister chromatid separation > spindle assembly checkpoint machinery > checkpoint protein (RAD17)
Aegilops tauschii, MapMan bin assignment (PLAZA 5.0)

Identifier: 13.3.4.5.8
Parent bin: Cell cycle organisation > mitosis and meiosis > sister chromatid separation > spindle assembly checkpoint machinery

Genes assigned to this bin (1):
- AET4Gv20550100
